Pathway: Longevity regulating pathway - Gorilla gorilla gorilla (western lowland gorilla)
KEGG pathway ggo04211
Organism: Gorilla gorilla gorilla (western lowland gorilla) (Eukaryotes > Animals > Mammals > Primates)
Derived from the reference map by orthology, which does not show that the pathway is active here.
Class: Organismal Systems > Aging

Regulation of longevity depends on genetic and environmental factors. Caloric restriction (CR), that is limiting food intake, is recognized in mammals as the best characterized and most reproducible strategy for extending lifespan. Four pathways have been implicated in mediating the CR effect. These are the insulin like growth factor (IGF-1)/insulin signaling pathway, the sirtuin pathway, the adenosine monophosphate (AMP) activated protein kinase (AMPK) pathway and the target of rapamycin (TOR) pathway. The collective response of these pathways to CR is believed to promote cellular fitness and ultimately longevity via activation of autophagy, stress defense mechanisms, and survival pathways while attenuating proinflammatory mediators and cellular growth. Furthermore, there is evidence supporting that life span extension can be achieved with pharmacologic agents that mimic the effects of caloric restriction, such as rapamycin, via mTOR signaling blockade, resveratrol, by activating SIRT1 activity, and metformin, which seems to be a robust stimulator of AMPK activity. As an aging suppressor, Klotho is an important molecule in aging processes and its overexpression results in longevity.

Interactions and regulation (reference wiring, genes placed by orthology)
  Key: -> activation, -| inhibition, => induced expression, =| repressed expression, --- binding, -+- dissociation, ..> indirect effect, -/- lost interaction, ... state change.
  KL -| INSR; IRS1/IRS2/IRS4
  INSR -> IRS1/IRS2/IRS4
  IRS1/IRS2/IRS4 -> PIK3CA group (PIK3CA, PIK3CD, PIK3CB, PIK3R3, PIK3R1, PIK3R2)
  PIK3CA group -> Phosphatidylinositol-3,4,5-trisphosphate
  Phosphatidylinositol-3,4,5-trisphosphate -> AKT2/AKT3/AKT1
  AKT2/AKT3/AKT1 -> ADCY1 group (ADCY1, ADCY2, ADCY3, ADCY4, ADCY5, ADCY6, ADCY7, ADCY8, ADCY9)
  AKT2/AKT3/AKT1 -> MTOR/RPTOR/AKT1S1 (phosphorylation)
  AKT2/AKT3/AKT1 -| the complex of TSC2 + TSC1
  AKT2/AKT3/AKT1 -| FOXO1/FOXO3/129531741 [FOXO1] (phosphorylation)
  ADCY1 group -> 3',5'-Cyclic AMP
  3',5'-Cyclic AMP -> PRKACB/PRKACG/PRKACA
  PRKACB/PRKACG/PRKACA -| FOXO1/FOXO3/129531741 [FOXO1] (phosphorylation)
  PRKACB/PRKACG/PRKACA => EHMT2/EHMT1
  FOXO1/FOXO3/129531741 [FOXO1] => SOD2; CAT; ATG5
  the complex of TSC2 + TSC1 -| RHEB/129525003 [RHEB]
  RHEB/129525003 [RHEB] -> MTOR/RPTOR/AKT1S1
  MTOR/RPTOR/AKT1S1 -> RPS6KB1/RPS6KB2 (phosphorylation)
  MTOR/RPTOR/AKT1S1 -| the complex of ULK1 + RB1CC1 + ATG13 + ATG101; EIF4EBP1 (phosphorylation)
  EIF4EBP1 -| EIF4E group (EIF4E, EIF4E2, EIF4E1B, 101146847 [EIF4E])
  INS -> INSR
  IGF1 -> IGF1R
  IGF1R -> HRAS/KRAS/NRAS
  HRAS/KRAS/NRAS -> PIK3CA group
  KL -| IGF1R
  Sirolimus -> MTOR/RPTOR/AKT1S1
  ADIPOQ -> ADIPOR1/ADIPOR2
  ADIPOR1/ADIPOR2 -> APPL1
  APPL1 -> Calcium cation
  Calcium cation -> CAMKK2
  CAMKK2 -> PRKAA2 group (PRKAA2, PRKAA1, PRKAB1, PRKAB2, PRKAG2, PRKAG3, PRKAG1); CAMK4 (phosphorylation)
  PRKAA2 group -> the complex of TSC2 + TSC1 (phosphorylation)
  PRKAA2 group -> NAD+
  PRKAA2 group -| MTOR/RPTOR/AKT1S1
  PRKAA2 group -> FOXO1/FOXO3/129531741 [FOXO1]
  NAD+ -> SIRT1
  SIRT1 -> PPARGC1A; FOXO1/FOXO3/129531741 [FOXO1]
  SIRT1 -| BAX; TP53; NFKB1/RELA; PPARG
  CAMK4 => PPARGC1A (indirect effect)
  Metformin -> PRKAA2 group (indirect effect)
  Metformin -| MTOR/RPTOR/AKT1S1 (indirect effect)
  AMP -> STK11 (indirect effect)
  STK11 -> PRKAA2 group (phosphorylation)
  TP53 => SESN1/SESN3/SESN2
  SESN1/SESN3/SESN2 -> PRKAA2 group
  Resveratrol -> SIRT1 (indirect effect)

Genes
  PIK3CA (101143811): phosphatidylinositol 4,5-bisphosphate 3-kinase catalytic subunit alpha isoform [K00922; EC 2.7.1.153]
  PIK3CD (101146434): phosphatidylinositol 4,5-bisphosphate 3-kinase catalytic subunit delta isoform isoform X1 [K00922; EC 2.7.1.153]
  PIK3CB (101152123): phosphatidylinositol 4,5-bisphosphate 3-kinase catalytic subunit beta isoform [K00922; EC 2.7.1.153]
  BAX (101152769): apoptosis regulator BAX isoform X3 [K02159]
  NFKB1 (101153465): nuclear factor NF-kappa-B p105 subunit isoform X1 [K02580]
  PIK3R3 (101129336): phosphatidylinositol 3-kinase regulatory subunit gamma isoform X1 [K02649]
  PIK3R1 (101130978): phosphatidylinositol 3-kinase regulatory subunit alpha isoform X2 [K02649]
  PIK3R2 (101135298): phosphatidylinositol 3-kinase regulatory subunit beta [K02649]
  HRAS (101136425): GTPase HRas isoform X1 [K02833]
  EIF4E (101133142): eukaryotic translation initiation factor 4E isoform X3 [K03259]
  EIF4E2 (101135374): eukaryotic translation initiation factor 4E type 2 isoform X6 [K03259]
  EIF4E1B (101143470): eukaryotic translation initiation factor 4E type 1B isoform X1 [K03259]
  101146847: translation initiation factor 4E [K03259]
  CAT (101134627): catalase [K03781; EC 1.11.1.6]
  PRKACB (101134260): cAMP-dependent protein kinase catalytic subunit beta isoform X1 [K04345; EC 2.7.11.11]
  PRKACG (101151469): cAMP-dependent protein kinase catalytic subunit gamma [K04345; EC 2.7.11.11]
  PRKACA (129528907): cAMP-dependent protein kinase catalytic subunit alpha isoform X1 [K04345; EC 2.7.11.11]
  ATF4 (101139584): cyclic AMP-dependent transcription factor ATF-4 [K04374]
  101153927: cyclic AMP-dependent transcription factor ATF-4 [K04374]
  ATF2 (101135003): cyclic AMP-dependent transcription factor ATF-2 isoform X1 [K04450]
  TP53 (101133524): cellular tumor antigen p53 isoform X3 [K04451]
  AKT2 (101137723): RAC-beta serine/threonine-protein kinase isoform X1 [K04456; EC 2.7.11.1]
  AKT3 (101138019): RAC-gamma serine/threonine-protein kinase [K04456; EC 2.7.11.1]
  AKT1 (129526696): RAC-alpha serine/threonine-protein kinase [K04456; EC 2.7.11.1]
  INS (101132604): insulin isoform X1 [K04526]
  INSR (101144696): insulin receptor isoform X1 [K04527; EC 2.7.10.1]
  SOD2 (101146178): superoxide dismutase [Mn], mitochondrial [K04564; EC 1.15.1.1]
  RPS6KB1 (101126746): ribosomal protein S6 kinase beta-1 isoform X1 [K04688; EC 2.7.11.1]
  RPS6KB2 (101134525): ribosomal protein S6 kinase beta-2 [K04688; EC 2.7.11.1]
  RELA (101150285): transcription factor p65 [K04735]
  IGF1R (101154546): insulin-like growth factor 1 receptor isoform X1 [K05087; EC 2.7.10.1]
  IGF1 (101154397): insulin-like growth factor I isoform X4 [K05459]
  CAMK4 (101140371): calcium/calmodulin-dependent protein kinase type IV isoform X2 [K05869; EC 2.7.11.17]
  CREB1 (101144410): cyclic AMP-responsive element-binding protein 1 isoform X4 [K05870]
  IRS2 (101127585): insulin receptor substrate 2 [K07187]
  PRKAA2 (101137882): 5'-AMP-activated protein kinase catalytic subunit alpha-2 [K07198; EC 2.7.11.31]
  PRKAA1 (101152987): 5'-AMP-activated protein kinase catalytic subunit alpha-1 isoform X2 [K07198; EC 2.7.11.31]
  PRKAB1 (101126241): 5'-AMP-activated protein kinase subunit beta-1 [K07199]
  PRKAB2 (101151966): 5'-AMP-activated protein kinase subunit beta-2 [K07199]
  PRKAG2 (101130530): 5'-AMP-activated protein kinase subunit gamma-2 isoform X1 [K07200]
  PRKAG3 (101132134): 5'-AMP-activated protein kinase subunit gamma-3 [K07200]
  PRKAG1 (101143913): 5'-AMP-activated protein kinase subunit gamma-1 isoform X2 [K07200]
  FOXO1 (101151399): forkhead box protein O1 isoform X1 [K07201]
  129531741: forkhead box protein O1 [K07201]
  PPARGC1A (101133629): peroxisome proliferator-activated receptor gamma coactivator 1-alpha isoform X2 [K07202]
  MTOR (101138990): serine/threonine-protein kinase mTOR [K07203; EC 2.7.11.1]
  RPTOR (101137206): regulatory-associated protein of mTOR [K07204]
  EIF4EBP1 (101145454): eukaryotic translation initiation factor 4E-binding protein 1 [K07205]
  TSC1 (101137273): hamartin isoform X2 [K07206]
  TSC2 (101137934): tuberin isoform X1 [K07207]
  RHEB (101125222): GTP-binding protein Rheb [K07208]
  129525003: Ras homolog enriched in brain [K07208]
  ADIPOQ (101141366): adiponectin isoform X2 [K07296]
  ADIPOR1 (101139623): adiponectin receptor protein 1 [K07297]
  ADIPOR2 (101154515): adiponectin receptor protein 2 [K07297]
  STK11 (101145563): serine/threonine-protein kinase STK11 isoform X2 [K07298; EC 2.7.11.1]
  CAMKK2 (101147428): calcium/calmodulin-dependent protein kinase kinase 2 isoform X1 [K07359; EC 2.7.11.17]
  KRAS (101144039): GTPase KRas isoform X1 [K07827]
  NRAS (101146562): GTPase NRas [K07828]
  ADCY1 (101125943): adenylate cyclase type 1 [K08041; EC 4.6.1.1]
  ADCY2 (101141389): adenylate cyclase type 2 [K08042; EC 4.6.1.1]
  ADCY3 (101144031): adenylate cyclase type 3 isoform X4 [K08043; EC 4.6.1.1]
  ADCY4 (101125890): adenylate cyclase type 4 isoform X1 [K08044; EC 4.6.1.1]
  ADCY5 (101150181): adenylate cyclase type 5 isoform X2 [K08045; EC 4.6.1.1]
  ADCY6 (101139873): adenylate cyclase type 6 [K08046; EC 4.6.1.1]
  ADCY7 (101126268): adenylate cyclase type 7 isoform X1 [K08047; EC 4.6.1.1]
  ADCY8 (101142672): adenylate cyclase type 8 isoform X1 [K08048; EC 4.6.1.1]
  ADCY9 (101145410): adenylate cyclase type 9 [K08049; EC 4.6.1.1]
  ATG13 (101147052): autophagy-related protein 13 isoform X1 [K08331]
  ATG5 (101142651): autophagy protein 5 isoform X1 [K08339]
  PPARG (101134077): peroxisome proliferator-activated receptor gamma isoform X1 [K08530]
  APPL1 (101126724): DCC-interacting protein 13-alpha isoform X1 [K08733]
  CREB5 (101153965): cyclic AMP-responsive element-binding protein 5 isoform X1 [K09047]
  CREB3L2 (101128609): cyclic AMP-responsive element-binding protein 3-like protein 2 isoform X1 [K09048]
  CREB3 (101144135): cyclic AMP-responsive element-binding protein 3 [K09048]
  CREB3L1 (101144628): cyclic AMP-responsive element-binding protein 3-like protein 1 [K09048]
  CREB3L4 (101152081): cyclic AMP-responsive element-binding protein 3-like protein 4 isoform X1 [K09048]
  CREB3L3 (129528837): cyclic AMP-responsive element-binding protein 3-like protein 3 isoform X1 [K09048]
  ATF6B (101146740): cyclic AMP-dependent transcription factor ATF-6 beta isoform X2 [K09049]
  FOXO3 (101153605): forkhead box protein O3 [K09408]
  SESN1 (101124847): sestrin-1 isoform X3 [K10141]
  SESN3 (101141452): sestrin-3 isoform X2 [K10141]
  SIRT1 (101147879): NAD-dependent protein deacetylase sirtuin-1 isoform X1 [K11411; EC 2.3.1.286]
  EHMT2 (101139808): histone-lysine N-methyltransferase EHMT2 isoform X2 [K11420; EC 2.1.1.355]
  EHMT1 (101151843): histone-lysine N-methyltransferase EHMT1 isoform X1 [K11420; EC 2.1.1.355]
  KL (101127089): klotho [K14756; EC 3.2.1.31]
  IRS1 (101132740): insulin receptor substrate 1 [K16172]
  AKT1S1 (101151809): proline-rich AKT1 substrate 1 isoform X1 [K16184]
  IRS4 (109024862): insulin receptor substrate 4 isoform X1 [K17446]
  RB1CC1 (101135212): RB1-inducible coiled-coil protein 1 isoform X1 [K17589]
  ATG101 (101149461): autophagy-related protein 101 [K19730]
  SESN2 (101148099): sestrin-2 isoform X1 [K20394]
  ULK1 (101149691): serine/threonine-protein kinase ULK1 isoform X1 [K21357; EC 2.7.11.1]
